Organism: Halorientalis persicus. Proteins placed by automatic annotation (unreviewed entries).

Sub-pathway: menaquinol from 1,4-dihydroxy-2-naphthoate
Step 1 of 2: 1,4-dihydroxy-2-naphthoate polyprenyltransferase (EC 2.5.1.74). Genes: menA (SAMN05216388_1006196, A0A1H8KW54)
  an all-trans-polyprenyl diphosphate + 1,4-dihydroxy-2-naphthoate + H(+) = a 2-demethylmenaquinol + CO2 + diphosphate [RHEA:26478]

Not placed at a step:
Member: o-succinylbenzoate synthase (EC 4.2.1.113). Genes: menC (SAMN05216388_1006195, A0A1H8KUM2)
  (1R,6R)-6-hydroxy-2-succinyl-cyclohexa-2,4-diene-1-carboxylate = 2-succinylbenzoate + H2O [RHEA:10196]
Member: 2-succinyl-5-enolpyruvyl-6-hydroxy-3-cyclohexene-1-carboxylic-acid synthase (EC 2.2.1.9). Genes: menD (SAMN05216388_1006203, A0A1H8KV73)
  isochorismate + 2-oxoglutarate + H(+) = 5-enolpyruvoyl-6-hydroxy-2-succinyl-cyclohex-3-ene-1-carboxylate + CO2 [RHEA:25593]
Member: 1,4-dihydroxy-2-naphthoyl-CoA synthase (EC 4.1.3.36). Genes: menB (SAMN05216388_1006197, A0A1H8KUT1)
  2-succinylbenzoyl-CoA + H(+) = 1,4-dihydroxy-2-naphthoyl-CoA + H2O [RHEA:26562]

Pathway: menaquinone biosynthesis (quinol/quinone metabolism) in Halorientalis persicus.
